# Nutrient uptake > nitrogen assimilation > glutamate deamination > glutamate dehydrogenase

Organism: Cardamine hirsuta
Source: MapMan bin assignment (PLAZA 5.0)

Genes assigned to this bin (4):
- CARHR041880
- CARHR078030
- CARHR194890
- CARHR205710

Identifier: 25.1.5.1
Parent bin: Nutrient uptake > nitrogen assimilation > glutamate deamination
